MapMan bin: Amino acid metabolism > biosynthesis > glutamate family > glutamate-derived amino acids > ornithine
Species: Malus domestica
Database: MapMan bin assignment (PLAZA 5.0)
Identifier: 4.1.1.1.1
Parent bin: Amino acid metabolism > biosynthesis > glutamate family > glutamate-derived amino acids
Child terms with annotated genes: Amino acid metabolism > biosynthesis > glutamate family > glutamate-derived amino acids > ornithine > N-acetylglutamate synthase (2); Amino acid metabolism > biosynthesis > glutamate family > glutamate-derived amino acids > ornithine > N-acetylglutamate kinase (1); Amino acid metabolism > biosynthesis > glutamate family > glutamate-derived amino acids > ornithine > N-acetylglutamate-5-phosphate reductase (2); Amino acid metabolism > biosynthesis > glutamate family > glutamate-derived amino acids > ornithine > N2-acetylornithine aminotransferase (3); Amino acid metabolism > biosynthesis > glutamate family > glutamate-derived amino acids > ornithine > N2-acetylornithine:glutamate acetyltransferase (2); Amino acid metabolism > biosynthesis > glutamate family > glutamate-derived amino acids > ornithine > N2-acetylornithine deacetylase (3)

Amino acid metabolism > biosynthesis > glutamate family > glutamate-derived amino acids > ornithine > N-acetylglutamate synthase (2):
MD02G1187100, MD15G1298200

Amino acid metabolism > biosynthesis > glutamate family > glutamate-derived amino acids > ornithine > N-acetylglutamate kinase (1):
MD08G1134500

Amino acid metabolism > biosynthesis > glutamate family > glutamate-derived amino acids > ornithine > N-acetylglutamate-5-phosphate reductase (2):
MD00G1050500 MD10G1088500

Amino acid metabolism > biosynthesis > glutamate family > glutamate-derived amino acids > ornithine > N2-acetylornithine aminotransferase (3):
MD05G1222800, MD10G1204400, MD17G1219100

Amino acid metabolism > biosynthesis > glutamate family > glutamate-derived amino acids > ornithine > N2-acetylornithine:glutamate acetyltransferase (2):
MD04G1121900, MD12G1138500

Amino acid metabolism > biosynthesis > glutamate family > glutamate-derived amino acids > ornithine > N2-acetylornithine deacetylase (3):
MD16G1275900, MD06G1033100, MD06G1033200
